Pyruvate fermentation to lactate in Clostridium magnum DSM 2767

Class: Fermentation. Proteins placed by automatic annotation (unreviewed entries).

Sub-pathway: (S)-lactate from pyruvate
Step 1 of 1: L-lactate dehydrogenase (EC 1.1.1.27). Genes: ldh_2 (CLMAG_42680, A0A162RX86)
  (S)-lactate + NAD(+) = pyruvate + NADH + H(+) [RHEA:23444]
